# Cysteine and methionine metabolism - Guillardia theta
KEGG pathway gtt00270
Organism: Guillardia theta (Eukaryotes > Protists > other Eukaryota > Cryptomonads)
Derived from the reference map by orthology, which does not show that the pathway is active here.
Class: Metabolism > Amino acid metabolism

Cysteine and methionine are sulfur-containing amino acids. Cysteine is synthesized from serine through different pathways in different organism groups. In bacteria and plants, cysteine is converted from serine (via acetylserine) by transfer of hydrogen sulfide. In animals, methionine-derived homocysteine is used as sulfur source and its condensation product with serine (cystathionine) is converted to cysteine. Cysteine is metabolized to pyruvate in multiple routes. Methionine is an essential amino acid, which animals cannot synthesize. In bacteria and plants, methionine is synthesized from aspartate. S-Adenosylmethionine (SAM), synthesized from methionine and ATP, is a methyl group donor in many important transfer reactions including DNA methylation for regulation of gene expression. SAM may also be used to regenerate methionine in the methionine salvage pathway.

Cysteine biosynthesis, serine => cysteine (module M00021, complete in this genome):
Step 1: L-Serine <=> O-Acetyl-L-serine. L-Serine + Acetyl-CoA <=> O-Acetyl-L-serine + CoA (R00586, EC 2.3.1.30). Catalysed by serine O-acetyltransferase: GUITHDRAFT_78986.
Step 2: O-Acetyl-L-serine + Hydrogen sulfide => L-Cysteine. O-Acetyl-L-serine + Hydrogen sulfide <=> L-Cysteine + Acetate (R00897, EC 2.5.1.47). Catalysed by cysteine synthase: GUITHDRAFT_97915; O-acetylhomoserine/O-acetylserine sulfhydrylase: GUITHDRAFT_157598.

Methionine biosynthesis, aspartate => homoserine => methionine (module M00017, partly present):
Step 1: L-Aspartate => 4-Phospho-L-aspartate. ATP + L-Aspartate <=> ADP + 4-Phospho-L-aspartate (R00480, EC 2.7.2.4). Catalysed by bifunctional aspartokinase / homoserine dehydrogenase 1: GUITHDRAFT_81950.
Step 2: 4-Phospho-L-aspartate => L-Aspartate 4-semialdehyde. Reaction R02291. No gene is listed for this step.
Step 3: L-Aspartate 4-semialdehyde <=> L-Homoserine. L-Homoserine + NAD+ <=> L-Aspartate 4-semialdehyde + NADH + H+ (R01773, EC 1.1.1.3). Catalysed by homoserine dehydrogenase: GUITHDRAFT_95930; bifunctional aspartokinase / homoserine dehydrogenase 1: GUITHDRAFT_81950. Alternatively: L-Homoserine + NADP+ <=> L-Aspartate 4-semialdehyde + NADPH + H+ (R01775, EC 1.1.1.3). Catalysed by homoserine dehydrogenase: GUITHDRAFT_95930; bifunctional aspartokinase / homoserine dehydrogenase 1: GUITHDRAFT_81950.
Step 4: L-Homoserine <=> O-Succinyl-L-homoserine. Reaction R01777. No gene is listed for this step.
Step 5: O-Succinyl-L-homoserine => L-Cystathionine. Reaction R03260. No gene is listed for this step.
Step 6: From the product of step 3: L-Homoserine => O-Phospho-L-homoserine. ATP + L-Homoserine <=> ADP + O-Phospho-L-homoserine (R01771, EC 2.7.1.39). Catalysed by homoserine kinase: GUITHDRAFT_165431.
Step 7: O-Phospho-L-homoserine => L-Cystathionine. O-Phospho-L-homoserine + L-Cysteine <=> L-Cystathionine + Orthophosphate (R13363, EC 2.5.1.160). Catalysed by plant cystathionine gamma-synthase: GUITHDRAFT_159042.
Step 8: L-Cystathionine => L-Homocysteine. L-Cystathionine + H2O <=> L-Homocysteine + Ammonia + Pyruvate (R01286, EC 4.4.1.13). Catalysed by kynurenine---oxoglutarate transaminase / cysteine-S-conjugate beta-lyase / glutamine---phenylpyruvate transaminase: GUITHDRAFT_159025; cysteine-S-conjugate beta-lyase: GUITHDRAFT_114808, GUITHDRAFT_132564, GUITHDRAFT_157916.
Step 9: L-Homocysteine => L-Methionine. 5-Methyltetrahydrofolate + L-Homocysteine <=> Tetrahydrofolate + L-Methionine (R00946, EC 2.1.1.13). Catalysed by 5-methyltetrahydrofolate--homocysteine methyltransferase: GUITHDRAFT_159764.

Ethylene biosynthesis, methionine => ethylene (module M00368, partly present):
Step 1: L-Methionine => S-Adenosyl-L-methionine. Orthophosphate + Diphosphate + S-Adenosyl-L-methionine <=> ATP + L-Methionine + H2O (R00177, EC 2.5.1.6). Catalysed by S-adenosylmethionine synthetase: GUITHDRAFT_77190.
Step 2: S-Adenosyl-L-methionine => 1-Aminocyclopropane-1-carboxylate. S-Adenosyl-L-methionine <=> 1-Aminocyclopropane-1-carboxylate + 5'-Methylthioadenosine (R00179, EC 4.4.1.14). Catalysed by 1-aminocyclopropane-1-carboxylate synthase 1/2/6: GUITHDRAFT_84787.
Step 3: 1-Aminocyclopropane-1-carboxylate => Ethylene. Reaction R07214. No gene is listed for this step.

Further reactions:
* S-Adenosyl-L-methionine => S-Adenosylmethioninamine. S-Adenosyl-L-methionine + H+ <=> S-Adenosylmethioninamine + CO2 (R00178, EC 4.1.1.50). Catalysed by S-adenosylmethionine decarboxylase: GUITHDRAFT_151406.
* S-Adenosylmethioninamine => 5'-Methylthioadenosine. S-Adenosylmethioninamine + Putrescine <=> 5'-Methylthioadenosine + Spermidine (R01920, EC 2.5.1.16). Catalysed by spermidine synthase: GUITHDRAFT_165190.
* S-Adenosyl-L-homocysteine => L-Homocysteine. S-Adenosyl-L-homocysteine + H2O <=> Adenosine + L-Homocysteine (R00192, EC 3.13.2.1). Catalysed by adenosylhomocysteinase: GUITHDRAFT_110013.
* L-Methionine => 4-Methylthio-2-oxobutanoic acid. L-Methionine + Indolepyruvate <=> 4-Methylthio-2-oxobutanoic acid + L-Tryptophan (R12055, EC 2.6.1.-). Catalysed by aromatic aminotransferase: GUITHDRAFT_75075.
* 5'-Methylthioadenosine => 5'-S-Methyl-5'-thioinosine. 5'-Methylthioadenosine + H2O <=> 5'-S-Methyl-5'-thioinosine + Ammonia (R09660, EC 3.5.4.31). Catalysed by 5-methylthioadenosine/S-adenosylhomocysteine deaminase: GUITHDRAFT_71848.
* L-Homocysteine => L-Methionine. S-Methyl-L-methionine + L-Homocysteine <=> 2 L-Methionine (R11063, EC 2.1.1.10). Catalysed by homocysteine S-methyltransferase: GUITHDRAFT_115747, GUITHDRAFT_66436.
* S-Inosyl-L-homocysteine => S-Adenosyl-L-homocysteine. S-Adenosyl-L-homocysteine + H2O <=> S-Inosyl-L-homocysteine + Ammonia (R00193, EC 3.5.4.28). Catalysed by 5-methylthioadenosine/S-adenosylhomocysteine deaminase: GUITHDRAFT_71848.
* 2-Oxobutanoate <=> (S)-2-Aminobutanoate. (S)-2-Aminobutanoate + 2-Oxoglutarate <=> 2-Oxobutanoate + L-Glutamate (R10991, EC 2.6.1.42). Catalysed by branched-chain amino acid aminotransferase: GUITHDRAFT_159741, GUITHDRAFT_86282.
* (S)-2-Aminobutanoate => gamma-L-Glutamyl-L-2-aminobutyrate. ATP + L-Glutamate + (S)-2-Aminobutanoate <=> ADP + Orthophosphate + gamma-L-Glutamyl-L-2-aminobutyrate (R10993, EC 6.3.2.2). Catalysed by glutamate---cysteine ligase catalytic subunit: GUITHDRAFT_164565, GUITHDRAFT_90550.
* gamma-L-Glutamyl-L-2-aminobutyrate => Ophthalmate. ATP + gamma-L-Glutamyl-L-2-aminobutyrate + Glycine <=> ADP + Orthophosphate + Ophthalmate (R10994, EC 6.3.2.3). Catalysed by glutathione synthase: GUITHDRAFT_102635.
* L-Cysteine <=> Pyruvate. L-Cysteine + H2O <=> Hydrogen sulfide + Pyruvate + Ammonia (R00782, EC 4.4.1.13). Catalysed by kynurenine---oxoglutarate transaminase / cysteine-S-conjugate beta-lyase / glutamine---phenylpyruvate transaminase: GUITHDRAFT_159025; cysteine-S-conjugate beta-lyase: GUITHDRAFT_114808, GUITHDRAFT_132564, GUITHDRAFT_157916.
* L-Cysteine => 3-Sulfino-L-alanine. L-Cysteine + Oxygen <=> 3-Sulfino-L-alanine (R00893, EC 1.13.11.20). Catalysed by cysteine dioxygenase: GUITHDRAFT_142979.
* 3-Sulfino-L-alanine => 3-Sulfinylpyruvate. 3-Sulfino-L-alanine + 2-Oxoglutarate <=> 3-Sulfinylpyruvate + L-Glutamate (R02619, EC 2.6.1.1). Catalysed by aspartate aminotransferase, chloroplastic: GUITHDRAFT_83779; aspartate aminotransferase, cytoplasmic: GUITHDRAFT_158574, GUITHDRAFT_64004; aspartate aminotransferase, mitochondrial: GUITHDRAFT_97799.
* Mercaptopyruvate => Pyruvate. Mercaptopyruvate + Thioredoxin <=> Hydrogen sulfide + Pyruvate + Thioredoxin disulfide (R03105, EC 2.8.1.2). Catalysed by thiosulfate/3-mercaptopyruvate sulfurtransferase: GUITHDRAFT_152271.
* L-Cysteine <=> Mercaptopyruvate. L-Cysteine + 2-Oxoglutarate <=> Mercaptopyruvate + Glutamate (R00896, EC 2.6.1.1). Catalysed by aspartate aminotransferase, chloroplastic: GUITHDRAFT_83779; aspartate aminotransferase, cytoplasmic: GUITHDRAFT_158574, GUITHDRAFT_64004; aspartate aminotransferase, mitochondrial: GUITHDRAFT_97799.
* L-Cysteate <=> 3-Sulfopyruvate. L-Cysteate + 2-Oxoglutarate <=> 3-Sulfopyruvate + L-Glutamate (R02433, EC 2.6.1.1). Catalysed by aspartate aminotransferase, chloroplastic: GUITHDRAFT_83779; aspartate aminotransferase, cytoplasmic: GUITHDRAFT_158574, GUITHDRAFT_64004; aspartate aminotransferase, mitochondrial: GUITHDRAFT_97799.
* D-Cysteine => Pyruvate. D-Cysteine + H2O <=> Hydrogen sulfide + Ammonia + Pyruvate (R01874, EC 4.4.1.15). Catalysed by D-cysteine desulfhydrase: GUITHDRAFT_136785.
* L-Cystine => Thiocysteine. L-Cystine + H2O <=> Pyruvate + Ammonia + Thiocysteine (R02408, EC 4.4.1.13). Catalysed by kynurenine---oxoglutarate transaminase / cysteine-S-conjugate beta-lyase / glutamine---phenylpyruvate transaminase: GUITHDRAFT_159025; cysteine-S-conjugate beta-lyase: GUITHDRAFT_114808, GUITHDRAFT_132564, GUITHDRAFT_157916.
* O-Phospho-L-serine <=> 3-Phosphonooxypyruvate. O-Phospho-L-serine + 2-Oxoglutarate <=> 3-Phosphonooxypyruvate + L-Glutamate (R04173, EC 2.6.1.52). Catalysed by phosphoserine aminotransferase: GUITHDRAFT_150452.
* O-Phospho-L-serine => L-Cysteine. O-Phospho-L-serine + Hydrogen sulfide <=> L-Cysteine + Orthophosphate (R07274, EC 2.5.1.47). Catalysed by cysteine synthase: GUITHDRAFT_97915.
* (2R)-3-Sulfolactate <=> 3-Sulfopyruvate. (2R)-3-Sulfolactate + NAD+ <=> 3-Sulfopyruvate + NADH + H+ (R07136, EC 1.1.1.37). Catalysed by malate dehydrogenase: GUITHDRAFT_163842, GUITHDRAFT_64327; malate dehydrogenase: GUITHDRAFT_154188.

Modules complete in this genome:
* Cysteine biosynthesis, serine => cysteine (M00021)
